KBase model GCF_000022045.1: Citrate cycle (TCA cycle)
Organism: Cyanothece sp. PCC 7425
6 reactions and 4 genes.
The model file names no subsystems; reactions are grouped by the subsystem or pathway that their identifiers have in BiGG, VMH, KEGG or MetaCyc, so a group may be only a fragment of its pathway.

reaction | equation | compartment | EC | gene rule | PMID
(S)-malate hydro-lyase (fumarate-forming) | L-Malate <=> H2O + Fumarate | cytosol | 4.2.1.2 | CYAN7425_RS12460 | -
Isocitrate:NADP+ oxidoreductase (decarboxylating) | NADP + Isocitrate <=> NADPH + H+ + Oxalosuccinate | cytosol | 1.1.1.42 | CYAN7425_RS09250 | -
oxalosuccinate carboxy-lyase (2-oxoglutarate-forming) | H+ + Oxalosuccinate => CO2 + 2-Oxoglutarate | cytosol | 1.1.1.42, 4.1.1.- | CYAN7425_RS09250 | -
isocitrate hydro-lyase (cis-aconitate-forming) | Isocitrate <=> H2O + cis-Aconitate | cytosol | 4.2.1.3 | CYAN7425_RS14735 | -
citrate hydro-lyase (cis-aconitate-forming) | Citrate <=> H2O + cis-Aconitate | cytosol | 4.2.1.3, 4.2.1.4 | CYAN7425_RS14735 | -
acetyl-CoA:oxaloacetate C-acetyltransferase (thioester-hydrolysing) | H2O + Acetyl-CoA + Oxaloacetate => CoA + H+ + Citrate | cytosol | 2.3.3.1, 2.3.3.16, 2.3.3.3 | CYAN7425_RS07230 | -

Genes: CYAN7425_RS09250, CYAN7425_RS12460, CYAN7425_RS14735, CYAN7425_RS07230